Pathway: Naphthalene degradation - Leucobacter muris
KEGG pathway leu00626
Organism: Leucobacter muris (Prokaryotes > Bacteria > Actinomycetota > Leucobacter)
The steps and any description are KEGG's general ones. This genome's genes are matched to them by orthology.
Only part of this genome's gene assignments is listed here.
Class: Metabolism > Xenobiotics biodegradation and metabolism

Reactions:
1-Hydroxymethylnaphthalene => 1-Naphthaldehyde. 1-Hydroxymethylnaphthalene + NAD+ <=> 1-Naphthaldehyde + NADH + H+ (R06917, EC 1.1.1.1). Catalysed by S-(hydroxymethyl)glutathione dehydrogenase / alcohol dehydrogenase: Leucomu_10605.
(2-Naphthyl)methanol => 2-Naphthaldehyde. (2-Naphthyl)methanol + NAD+ <=> 2-Naphthaldehyde + NADH + H+ (R06927, EC 1.1.1.1). Catalysed by S-(hydroxymethyl)glutathione dehydrogenase / alcohol dehydrogenase: Leucomu_10605.
